Alanine and Aspartate Metabolism in Mycobacterium conspicuum DSM 44136
Subsystem of EMBL GEMs Mycobacterium conspicuum DSM 44136, a genome-scale metabolic model of Mycobacterium conspicuum DSM 44136. It holds 6 reactions and 10 genes.
The model file names no subsystems; reactions are grouped by the subsystem or pathway that their identifiers have in BiGG, VMH, KEGG or MetaCyc, so a group may be only a fragment of its pathway.

1. Alanine racemase, EC 5.1.1.1
   L-Alanine <-> D-Alanine  (cytosol)
   Genes: WP_085233536.1

2. L-alanine transaminase, EC 2.6.1.2
   2-Oxoglutarate + L-Alanine <-> L-Glutamate + Pyruvate  (cytosol)
   Genes: WP_085232085.1 or WP_085235223.1

3. Aspartate transaminase, EC 2.6.1.1
   2-Oxoglutarate + L-Aspartate <-> L-Glutamate + Oxaloacetate  (cytosol)
   Genes: WP_085232085.1 or WP_085233744.1 or WP_085234837.1 or WP_085235457.1

4. L-asparaginase, EC 3.5.1.38
   L-Asparagine + H2O -> L-Aspartate + Ammonium  (cytosol)
   Genes: WP_085235232.1

5. Asparagine synthase (glutamine-hydrolysing), EC 6.3.5.4
   L-Aspartate + ATP + L-Glutamine + H2O -> AMP + L-Asparagine + L-Glutamate + H+ + Diphosphate  (cytosol)
   Genes: WP_085233046.1 or WP_085233532.1

6. L-aspartate oxidase, EC 1.4.3.2
   L-Aspartate + H2O + O2 -> Hydrogen peroxide + Ammonium + Oxaloacetate  (cytosol)
   Genes: WP_085235208.1

Genes: WP_085233536.1, WP_085232085.1, WP_085235223.1, WP_085235232.1, WP_085233046.1, WP_085233532.1, WP_085235208.1, WP_085233744.1, WP_085234837.1, WP_085235457.1